Organism: Hydnomerulius pinastri MD-312. Proteins placed by automatic annotation (unreviewed entries).

Other members. Genes: HYDPIDRAFT_177171 (A0A0C9V663)

Pathway: CDP-diacylglycerol biosynthesis (phospholipid metabolism) in Hydnomerulius pinastri MD-312.
